Organism: Cryptosporidium andersoni. Proteins placed by automatic annotation (unreviewed entries).

Other members. Genes: cand_011280 (A0A1J4MQ51)

Pathway: protein sumoylation (protein modification) in Cryptosporidium andersoni.
